Organism: Malus domestica
Source: MapMan bin assignment (PLAZA 5.0)

Genes assigned to this bin (2):
- MD00G1130900
- MD09G1052000

MapMan bin: Carbohydrate metabolism > starch metabolism > biosynthesis > starch synthase activities > starch synthase (SSII)
Identifier: 3.2.2.4.2
Parent bin: Carbohydrate metabolism > starch metabolism > biosynthesis > starch synthase activities
